16S rRNA modification in Casimicrobium huifangae SJ-1

Genome GCF_009746125.1 (Betaproteobacteria); 12 of 16 orthologous groups present.

- RsmA, 16S rRNA A1518 and A1519 N6-dimethyltransferase RsmA/KsgA/DIM1 (COG0030; EC 2.1.1.182): FKL89_RS05250 (WP_156861769.1, 277 aa)
  adenosine(1518)/adenosine(1519) in 16S rRNA + 4 S-adenosyl-L-methionine = N(6)-dimethyladenosine(1518)/N(6)-dimethyladenosine(1519) in 16S rRNA + 4 S-adenosyl-L-homocysteine + 4 H(+)
- RsmB, 16S rRNA C967 or C1407 C5-methylase, RsmB/RsmF family (COG0144; EC 2.1.1.176): FKL89_RS04280 (WP_156861601.1, 412 aa), FKL89_RS20115 (WP_156864484.1, 457 aa)
  cytidine(967) in 16S rRNA + S-adenosyl-L-methionine = 5-methylcytidine(967) in 16S rRNA + S-adenosyl-L-homocysteine + H(+)
- RsmC, 16S rRNA G1207 or 23S rRNA G1835 methylase RsmC/RlmG (COG2813; EC 2.1.1.172;EC 2.1.1.174): FKL89_RS08015 (WP_156862262.1, 375 aa)
  guanosine(1207) in 16S rRNA + S-adenosyl-L-methionine = N(2)-methylguanosine(1207) in 16S rRNA + S-adenosyl-L-homocysteine + H(+); guanosine(1835) in 23S rRNA + S-adenosyl-L-methionine = N(2)-methylguanosine(1835) in 23S rRNA + S-adenosyl-L-homocysteine + H(+)
- RsmD, 16S rRNA G966 N2-methylase RsmD (COG0742; EC 2.1.1.171): FKL89_RS18230 (WP_156864148.1, 198 aa)
  guanosine(966) in 16S rRNA + S-adenosyl-L-methionine = N(2)-methylguanosine(966) in 16S rRNA + S-adenosyl-L-homocysteine + H(+)
- RsmE, 16S rRNA U1498 N3-methylase RsmE (COG1385; EC 2.1.1.193): FKL89_RS16790 (WP_162527561.1, 234 aa)
  uridine(1498) in 16S rRNA + S-adenosyl-L-methionine = N(3)-methyluridine(1498) in 16S rRNA + S-adenosyl-L-homocysteine + H(+)
- RsmG, 16S rRNA G527 N7-methylase RsmG (COG0357; EC 2.1.1.170): FKL89_RS00160 (WP_238363446.1, 293 aa)
  guanosine(527) in 16S rRNA + S-adenosyl-L-methionine = N(7)-methylguanosine(527) in 16S rRNA + S-adenosyl-L-homocysteine
- RmsH, 16S rRNA C1402 N4-methylase RsmH (COG0275; EC 2.1.1.199): FKL89_RS04415 (WP_156861622.1, 316 aa)
  cytidine(1402) in 16S rRNA + S-adenosyl-L-methionine = N(4)-methylcytidine(1402) in 16S rRNA + S-adenosyl-L-homocysteine + H(+)
- RsmI, 16S rRNA C1402 (ribose-2'-O) methylase RsmI (COG0313; EC 2.1.1.198): FKL89_RS08915 (WP_156862421.1, 239 aa), FKL89_RS15990 (WP_238363388.1, 272 aa)
  cytidine(1402) in 16S rRNA + S-adenosyl-L-methionine = 2'-O-methylcytidine(1402) in 16S rRNA + S-adenosyl-L-homocysteine + H(+)
- RimM, 16S rRNA maturation factor RimM (COG0806): FKL89_RS16035 (WP_156863753.1, 170 aa)
- RsuA, 16S rRNA U516 or 23S rRNA U2605 pseudouridylate synthase RsuA (COG1187; EC 5.4.99.19): FKL89_RS00495 (WP_162527349.1, 244 aa), FKL89_RS03130 (WP_156861264.1, 196 aa), FKL89_RS05845 (WP_156861872.1, 246 aa), FKL89_RS08650 (WP_156862377.1, 659 aa), FKL89_RS13650 (WP_156863335.1, 247 aa)
  uridine(516) in 16S rRNA = pseudouridine(516) in 16S rRNA
- YbeY, 16S rRNA maturation RNase YbeY (COG0319): FKL89_RS17620 (WP_156864039.1, 168 aa)
- RlmE, 16S rRNA U1369 methylase RlmE/FtsJ (COG0293): FKL89_RS05110 (WP_156861746.1, 210 aa)
Not found in this genome: IMP4 (COG2136), Nop10 (COG2260), Tsr3 (COG2042), GAR1 (COG3277)
